Organism: Glycine max
Source: MapMan bin assignment (PLAZA 5.0)

Genes assigned to this bin (2):
- LOC100810185 (sodium/proton antiporter 1)
- LOC100808095 (sodium/proton antiporter 1)

MapMan bin: Solute transport > carrier-mediated transport > IT superfamily > proton:sodium cation antiporter (NHD)
Identifier: 24.2.7.3
Parent bin: Solute transport > carrier-mediated transport > IT superfamily
